Organism: Barrientosiimonas endolithica NBRC 110608, genome GCF_030296655.1 (Actinomycetota); 5 of 13 orthologous groups of one pathway present.

- PanB, Ketopantoate hydroxymethyltransferase (COG0413; EC 2.1.2.11): QUE40_RS08065 (WP_289232828.1, 275 aa)
  (6R)-5,10-methylene-5,6,7,8-tetrahydrofolate + 3-methyl-2-oxobutanoate + H2O = 2-dehydropantoate + (6S)-5,6,7,8-tetrahydrofolate
- GadA, Aspartate 1-decarboxylase (COG0076; EC 4.1.1.11): QUE40_RS10865 (WP_289230967.1, 480 aa)
  L-aspartate + H(+) = beta-alanine + CO2
- CoaA, Pantothenate kinase (COG1072; EC 2.7.1.33): QUE40_RS01135 (WP_289232070.1, 208 aa), QUE40_RS13655 (WP_142006268.1, 321 aa)
  (R)-pantothenate + ATP = (R)-4'-phosphopantothenate + ADP + H(+)
- CoaBC, Phosphopantothenoylcysteine synthetase (COG0452; EC 4.1.1.36;EC 6.3.2.5): QUE40_RS09250 (WP_289232965.1, 411 aa)
  N-[(R)-4-phosphopantothenoyl]-L-cysteine + H(+) = (R)-4'-phosphopantetheine + CO2; (R)-4'-phosphopantothenate + L-cysteine + CTP = N-[(R)-4-phosphopantothenoyl]-L-cysteine + CMP + diphosphate + H(+)
- CoaD, Phosphopantetheine adenylyltransferase (COG0669; EC 2.7.7.3): QUE40_RS11365 (WP_289231025.1, 164 aa)
  (R)-4'-phosphopantetheine + ATP + H(+) = 3'-dephospho-CoA + diphosphate
Not found in this genome: PanE (COG1893), PanD (COG0853), PanC (COG0414), aPPS (COG1701), PanK (COG5146), PoK (COG1829), CAB4 (COG1019), CoaE (COG0237)

Pathway or system: Pantothenate/CoA biosynthesis.
